# Parkinson disease - Pipistrellus kuhlii (Kuhl's pipistrelle)
KEGG pathway pkl05012
Organism: Pipistrellus kuhlii (Kuhl's pipistrelle) (Eukaryotes > Animals > Mammals > Chiroptera)
The steps and any description are KEGG's general ones. This genome's genes are matched to them by orthology.
Class: Human Diseases > Neurodegenerative disease

[Interactions and regulation (reference wiring, genes placed by orthology)]
* UBA1/UBA7/118725301 [UBE1] binds UBA52 group (UBA52, RPS27A, UBB, UBC, 118704993 [RP-L40e], 118705128 [RP-L40e], 118705305 [RP-L40e], 118711657 [RP-L40e], 118728676 [RP-L40e], 118731177 [RP-L40e], 118702284 [RP-S27Ae], 118704098 [RP-S27Ae], 118709183 [RP-S27Ae], 118728932 [RP-S27Ae], 118729933 [RP-S27Ae]).
* PRKN has lost its interaction with UBE2L3 group (UBE2L3, UBE2L6, 118717864 [UBE2L3], 118727875 [UBE2L3], 118732163 [UBE2L3]), the complex of PSMA6 group (PSMA6, PSMA2, PSMA4, PSMA8, PSMA7, PSMA5, PSMA1, PSMA3, PSMB6, PSMB7, PSMB3, PSMB2, PSMB5, PSMB1, PSMB4, 118709182 [PSMA2], 118705432 [PSMA1], 118717298 [PSMB6]) + PSMC2 group (PSMC2, PSMC1, PSMC4, PSMC6, PSMC3, PSMC5, PSMD2, PSMD1, PSMD3, PSMD9, PSMD12, PSMD11, PSMD6, PSMD7, PSMD13, PSMD4, PSMD14, PSMD8, ADRM1, SEM1, 118729512 [PSMC6]), SNCA, GPR37, SEPTIN5 and SNCAIP.
* UBE2L3 group binds UBA52 group.
* UBA52 group binds UBA52 group.
* SNCA inhibits the complex of PSMA6 group + PSMC2 group.
* SNCA inhibits HSPA5/118704379 [HSPA5].
* HSPA5/118704379 [HSPA5] inhibits ATF6, ERN1 and EIF2AK3.
* ATF6 induces expression of DDIT3.
* EIF2AK3 activates EIF2S1.
* EIF2S1 activates ATF4.
* ATF4 induces expression of DDIT3.
* ERN1 activates XBP1.
* Adenosine activates ADORA2A.
* ADORA2A activates GNAL/118708733 [GNAS]/118708738 [GNAS].
* GNAL/118708733 [GNAS]/118708738 [GNAS] activates ADCY5.
* ADCY5 activates 3',5'-Cyclic AMP.
* 3',5'-Cyclic AMP activates PRKACB/PRKACA.
* Calcium cation activates CALM3 group (CALM3, CALM1, CALM2, CALML4, CALML5, 118718374 [CALM], 118731877 [CALM]).
* CALM3 group activates CAMK2A group (CAMK2A, CAMK2B, CAMK2G, CAMK2D).
* CAMK2A group activates MAPT by phosphorylation.
* PRKN activates PLCG1.
* PLCG1 activates D-myo-Inositol 1,4,5-trisphosphate and Diacylglycerol.
* D-myo-Inositol 1,4,5-trisphosphate activates ITPR1/ITPR2/ITPR3.
* ITPR1/ITPR2/ITPR3 activates Calcium cation.
* PRKN has lost its interaction with MAOA/MAOB.
* SNCA has lost its interaction with TH.
* Dopamine has lost its interaction with DRD2 and DRD1.
* DRD2 has lost its interaction with GNAI1/GNAI2/GNAI3.
* GNAI1/GNAI2/GNAI3 has lost its interaction with ADCY5.
* DRD1 has lost its interaction with GNAL/118708733 [GNAS]/118708738 [GNAS].
* GNAL/118708733 [GNAS]/118708738 [GNAS] has lost its interaction with ADCY5.
* ADCY5 has lost its interaction with 3',5'-Cyclic AMP.
* 3',5'-Cyclic AMP has lost its interaction with PRKACB/PRKACA.
* SNCA inhibits SLC18A2/SLC18A1.
* Rotenone inhibits NDUFV1 group (NDUFV1, NDUFV2, NDUFV3, NDUFA1, NDUFA2, NDUFA3, COXFA4, COXFA4L2, NDUFA5, NDUFA6, NDUFA7, NDUFA8, NDUFA9, NDUFA10, NDUFAB1, NDUFA11, NDUFA12, NDUFA13, NDUFB1, NDUFB2, NDUFB3, NDUFB4, NDUFB5, NDUFB6, NDUFB7, NDUFB8, NDUFB9, NDUFB10, NDUFB11, NDUFS1, NDUFS2, NDUFS3, NDUFS4, NDUFS5, NDUFS6, NDUFS7, NDUFS8, NDUFC1, NDUFC2, 118729080 [NDUFA1], 118705883 [NDUFA4], 118726913 [NDUFA12], 118706341 [NDUFB1], 118726295 [NDUFB3], 118711291 [NDUFB4], 118714081 [NDUFS5], 118721875 [NDUFC2]).
* Manganese inhibits SDHA group (SDHA, SDHB, SDHC, SDHD, 118717411 [SDHC], 118730436 [SDHD]).
* 1-Methyl-4-phenylpyridinium inhibits NDUFV1 group.
* PINK1 inhibits NDUFV1 group.
* SNCA inhibits NDUFV1 group.
* Calcium cation activates VDAC1 group (VDAC1, SLC25A31, SLC25A5, SLC25A4, PPIF, VDAC2, VDAC3, 118714365 [SLC25A4S], 118714494 [SLC25A4S]).
* VDAC1 group activates 118717745 [CYC]/118727795 [CYC].
* 118717745 [CYC]/118727795 [CYC] activates CASP9.
* CASP9 activates CASP3.
* TRAP1 inhibits 118717745 [CYC]/118727795 [CYC].
* PINK1 has lost its interaction with HTRA2/118726900 [HTRA2].
* HTRA2/118726900 [HTRA2] inhibits 118717745 [CYC]/118727795 [CYC].
* APAF1 activates CASP9.
* Maneb inhibits 118716045 [UQCRFS1] group (118716045 [UQCRFS1], 118710171 [CYC1], 118715700 [QCR1], 118731569 [QCR2], 118722556 [QCR6], 118718132 [QCR7], 118711005 [QCR8], 118725562 [QCR9], 118710900 [QCR10]).
* PINK1 has lost its interaction with PRKN.
* PRKN has lost its interaction with MFN1/MFN2.
* PARK7 has lost its interaction with BCL2L1.
* BCL2L1 has lost its interaction with BAX.
* BAX activates 118717745 [CYC]/118727795 [CYC].
* PRKN has lost its interaction with BAX.
* SNCA inhibits KIF5C group (KIF5C, KIF5B, KIF5A, KLC4, KLC3, KLC2, KLC1).
* TUBA1B group (TUBA1B, TUBA1A, TUBA8, TUBAL3, 118702746 [TUBA], 118709593 [TUBA], 118714290 [TUBA], 118725584 [TUBA], 118725585 [TUBA], 118728863 [TUBA]) binds TUBB4B group (TUBB4B, TUBB6, TUBB1, TUBB3, TUBB, TUBB4A, 118723429 [TUBB], 118724463 [TUBB]).
* Reactive oxygen species inhibits KEAP1 and TXN/TXN2.
* TXN/TXN2 inhibits the complex of DAXX + MAP3K5.
* The complex of DAXX + MAP3K5 activates MAPK9/MAPK10/MAPK8.
* KEAP1 inhibits NFE2L2.
* NFE2L2 induces expression of TXN/TXN2.
* DAXX has lost its interaction with PARK7 and TP53.
* PARK7 has lost its interaction with the complex of DAXX + MAP3K5, NFE2L2 and TP53.
* TP53 induces expression of DUSP1.

[Genes]
* SDHA (118703013): succinate dehydrogenase [ubiquinone] flavoprotein subunit, mitochondrial isoform X1 [K00234; EC 1.3.5.1]
* SDHB (118723185): succinate dehydrogenase [ubiquinone] iron-sulfur subunit, mitochondrial [K00235; EC 1.3.5.1]
* SDHC (118716881): succinate dehydrogenase (ubiquinone) cytochrome b560 subunit [K00236]
* 118717411: succinate dehydrogenase (ubiquinone) cytochrome b560 subunit [K00236]
* SDHD (118713049): succinate dehydrogenase (ubiquinone) membrane anchor subunit [K00237]
* 118730436: succinate dehydrogenase (ubiquinone) membrane anchor subunit [K00237]
* MAOA (118731732): amine oxidase [flavin-containing] A [K00274; EC 1.4.3.4]
* MAOB (118731742): amine oxidase [flavin-containing] B isoform X1 [K00274; EC 1.4.3.4]
* 118716045: cytochrome b-c1 complex subunit Rieske, mitochondrial [K00411; EC 7.1.1.8]
* 118710171: ubiquinol-cytochrome c reductase cytochrome c1 subunit [K00413]
* 118715700: cytochrome b-c1 complex subunit 1, mitochondrial [K00414]
* 118731569: cytochrome b-c1 complex subunit 2, mitochondrial [K00415]
* 118722556: ubiquinol-cytochrome c reductase subunit 6 [K00416]
* 118718132: ubiquinol-cytochrome c reductase subunit 7 [K00417]
* 118711005: ubiquinol-cytochrome c reductase subunit 8 [K00418]
* 118725562: ubiquinol-cytochrome c reductase subunit 9 [K00419]
* 118710900: cytochrome b-c1 complex subunit 10 [K00420]
* TH (118713980): tyrosine 3-monooxygenase [K00501; EC 1.14.16.2]
* PLCG1 (118708113): 1-phosphatidylinositol 4,5-bisphosphate phosphodiesterase gamma-1 isoform X1 [K01116; EC 3.1.4.11]
* APAF1 (118729137): apoptotic protease-activating factor 1 isoform X1 [K02084]
* ATP5PB (118727503): F-type H+-transporting ATPase subunit b [K02127]
* ATP5MC3 (118709959): F-type H+-transporting ATPase subunit c [K02128]
* 118715290: F-type H+-transporting ATPase subunit c [K02128]
* 118717269: F-type H+-transporting ATPase subunit c [K02128]
* 118722829: F-type H+-transporting ATPase subunit c [K02128]
* ATP5MC1 (118726537): F-type H+-transporting ATPase subunit c [K02128]
* ATP5MC2 (118728618): F-type H+-transporting ATPase subunit c [K02128]
* 118723918: ATP synthase-coupling factor 6, mitochondrial-like [K02131]
* ATP5F1A (118707586): F-type H+-transporting ATPase subunit alpha [K02132]
* ATP5F1B (118729831): ATP synthase subunit beta, mitochondrial [K02133; EC 7.1.2.2]
* ATP5F1D (118711792): F-type H+-transporting ATPase subunit delta [K02134]
* 118703699: F-type H+-transporting ATPase subunit epsilon [K02135]
* ATP5F1E (118708741): F-type H+-transporting ATPase subunit epsilon [K02135]
* ATP5F1C (118732277): F-type H+-transporting ATPase subunit gamma [K02136]
* ATP5PO (118716062): F-type H+-transporting ATPase subunit O [K02137]
* ATP5PD (118704446): F-type H+-transporting ATPase subunit d [K02138]
* BAX (118712174): apoptosis regulator BAX isoform X1 [K02159]
* CALM3 (118706794): calmodulin-3 [K02183]
* CALM1 (118713873): calmodulin-1 isoform X1 [K02183]
* CALM2 (118717332): calmodulin-2 [K02183]
* 118718374: calmodulin-1-like [K02183]
* CALML4 (118719006): calmodulin-like protein 4 isoform X1 [K02183]
* 118731877: calmodulin-like protein 3 [K02183]
* CALML5 (118731882): calmodulin-like protein 5 [K02183]
* CASP3 (118729116): caspase-3 isoform X1 [K02187; EC 3.4.22.56]
* 118728843: cytochrome c oxidase subunit 5A, mitochondrial [K02264]
* 118731633: cytochrome c oxidase subunit 6A2, mitochondrial isoform X1 [K02266]
* 118718563: LOW QUALITY PROTEIN: cytochrome c oxidase subunit 6B1-like [K02267]
* 118720480: cytochrome c oxidase subunit 6B1 [K02267]
* 118703449: cytochrome c oxidase subunit 7C, mitochondrial [K02272]
* 118730109: cytochrome c oxidase subunit 7C, mitochondrial [K02272]
* 118704195: cytochrome c oxidase subunit 8C, mitochondrial [K02273]
* 118707294: cytochrome c oxidase subunit 8A, mitochondrial [K02273]
* DAXX (118705648): death-associated protein 6 [K02308]
* 118705432: LOW QUALITY PROTEIN: proteasome subunit alpha type-1-like [K02725; EC 3.4.25.1]
* PSMA1 (118712659): proteasome subunit alpha type-1 isoform X1 [K02725; EC 3.4.25.1]
* 118709182: proteasome subunit alpha type-2-like [K02726; EC 3.4.25.1]
* PSMA2 (118714464): proteasome subunit alpha type-2 [K02726; EC 3.4.25.1]
* PSMA3 (118717388): proteasome subunit alpha type-3 isoform X1 [K02727; EC 3.4.25.1]
* PSMA4 (118706352): proteasome subunit alpha type-4 [K02728; EC 3.4.25.1]
* PSMA5 (118727429): proteasome subunit alpha type-5 isoform X1 [K02729; EC 3.4.25.1]
* PSMA6 (118726752): proteasome subunit alpha type-6 isoform X1 [K02730; EC 3.4.25.1]
* PSMA8 (118707924): proteasome subunit alpha-type 8 isoform X1 [K02731; EC 3.4.25.1]
* PSMA7 (118708639): proteasome subunit alpha type-7 isoform X1 [K02731; EC 3.4.25.1]
* PSMB1 (118712089): proteasome subunit beta type-1 [K02732; EC 3.4.25.1]
* PSMB2 (118724077): proteasome subunit beta type-2 isoform X1 [K02734; EC 3.4.25.1]
* PSMB3 (118702183): proteasome subunit beta type-3 [K02735; EC 3.4.25.1]
* PSMB4 (118727288): proteasome subunit beta type-4 [K02736; EC 3.4.25.1]
* PSMB5 (118725292): proteasome subunit beta type-5 [K02737; EC 3.4.25.1]
* 118717298: LOW QUALITY PROTEIN: proteasome subunit beta type-6-like [K02738; EC 3.4.25.1]
* PSMB6 (118727012): proteasome subunit beta type-6 [K02738; EC 3.4.25.1]
* PSMB7 (118704363): proteasome subunit beta type-7 isoform X1 [K02739; EC 3.4.25.1]
* 118704993: ubiquitin-like [K02927]
* 118705128: ubiquitin-60S ribosomal protein L40-like [K02927]
* 118705305: ubiquitin-like [K02927]
* 118711657: ubiquitin-60S ribosomal protein L40-like [K02927]
* UBA52 (118725813): ubiquitin-60S ribosomal protein L40 [K02927]
* 118728676: ubiquitin-60S ribosomal protein L40-like [K02927]
* 118731177: ubiquitin-like [K02927]
* 118702284: ubiquitin-40S ribosomal protein S27a-like [K02977]
* 118704098: ubiquitin-40S ribosomal protein S27a-like [K02977]
* 118709183: ubiquitin-40S ribosomal protein S27a-like [K02977]
* RPS27A (118717375): ubiquitin-40S ribosomal protein S27a [K02977]
* 118728932: ubiquitin-40S ribosomal protein S27a [K02977]
* 118729933: ubiquitin-40S ribosomal protein S27a-like [K02977]
* PSMD2 (118722595): 26S proteasome non-ATPase regulatory subunit 2 isoform X1 [K03028]
* PSMD4 (118727284): 26S proteasome non-ATPase regulatory subunit 4 isoform X1 [K03029]
* PSMD14 (118709078): 26S proteasome non-ATPase regulatory subunit 14 [K03030]
* PSMD8 (118702405): 26S proteasome non-ATPase regulatory subunit 8 [K03031]
* PSMD1 (118709389): 26S proteasome non-ATPase regulatory subunit 1 isoform X1 [K03032]
* PSMD3 (118702162): 26S proteasome non-ATPase regulatory subunit 3 [K03033]
* PSMD12 (118726511): 26S proteasome non-ATPase regulatory subunit 12 [K03035]
* PSMD11 (118728059): 26S proteasome non-ATPase regulatory subunit 11 isoform X1 [K03036]
* PSMD6 (118715048): 26S proteasome non-ATPase regulatory subunit 6 [K03037]
* PSMD7 (118720905): 26S proteasome non-ATPase regulatory subunit 7 isoform X1 [K03038]
* PSMD13 (118713656): 26S proteasome non-ATPase regulatory subunit 13 [K03039]
* PSMC2 (118714388): 26S proteasome regulatory subunit 7 [K03061]
* PSMC1 (118714173): 26S proteasome regulatory subunit 4 [K03062]
* PSMC4 (118702221): 26S proteasome regulatory subunit 6B [K03063]
* PSMC6 (118718118): 26S proteasome regulatory subunit 10B isoform X1 [K03064]
* 118729512: LOW QUALITY PROTEIN: 26S proteasome regulatory subunit 10B-like [K03064]
* PSMC3 (118713066): 26S proteasome regulatory subunit 6A [K03065]
* PSMC5 (118726623): 26S proteasome regulatory subunit 8 isoform X1 [K03066]
* 118725301: ubiquitin-like modifier-activating enzyme 1 [K03178; EC 6.2.1.45]
* UBA1 (118731747): ubiquitin-like modifier-activating enzyme 1 isoform X1 [K03178; EC 6.2.1.45]
* EIF2S1 (118716512): eukaryotic translation initiation factor 2 subunit 1 [K03237]
* TXN (118716184): thioredoxin [K03671]
* TXN2 (118728735): thioredoxin [K03671]
* NDUFS1 (118709083): NADH-ubiquinone oxidoreductase 75 kDa subunit, mitochondrial [K03934; EC 7.1.1.2]
* NDUFS2 (118716885): NADH dehydrogenase [ubiquinone] iron-sulfur protein 2, mitochondrial [K03935; EC 7.1.1.2]
* NDUFS3 (118712434): NADH dehydrogenase [ubiquinone] iron-sulfur protein 3, mitochondrial [K03936; EC 7.1.1.2]
* NDUFS4 (118703486): NADH dehydrogenase (ubiquinone) Fe-S protein 4 [K03937]
* 118714081: NADH dehydrogenase (ubiquinone) Fe-S protein 5 [K03938]
* NDUFS5 (118723961): NADH dehydrogenase (ubiquinone) Fe-S protein 5 [K03938]
* NDUFS6 (118703221): NADH dehydrogenase (ubiquinone) Fe-S protein 6 [K03939]
* NDUFS7 (118711788): NADH dehydrogenase [ubiquinone] iron-sulfur protein 7, mitochondrial [K03940; EC 7.1.1.2]
* NDUFS8 (118706857): NADH dehydrogenase [ubiquinone] iron-sulfur protein 8, mitochondrial [K03941; EC 7.1.1.2]
* NDUFV1 (118706949): NADH dehydrogenase [ubiquinone] flavoprotein 1, mitochondrial [K03942; EC 7.1.1.2]
* NDUFV2 (118707768): NADH dehydrogenase [ubiquinone] flavoprotein 2, mitochondrial [K03943; EC 7.1.1.2]
* NDUFV3 (118723898): NADH dehydrogenase (ubiquinone) flavoprotein 3 [K03944]
* NDUFA1 (118722188): NADH dehydrogenase (ubiquinone) 1 alpha subcomplex subunit 1 [K03945]
* 118729080: NADH dehydrogenase (ubiquinone) 1 alpha subcomplex subunit 1 [K03945]
* NDUFA2 (118711540): NADH dehydrogenase (ubiquinone) 1 alpha subcomplex subunit 2 [K03946]
* NDUFA3 (118721881): NADH dehydrogenase (ubiquinone) 1 alpha subcomplex subunit 3 [K03947]
* 118705883: NADH dehydrogenase (ubiquinone) 1 alpha subcomplex subunit 4 [K03948]
* COXFA4 (118714248): NADH dehydrogenase (ubiquinone) 1 alpha subcomplex subunit 4 [K03948]
* COXFA4L2 (118728916): NADH dehydrogenase (ubiquinone) 1 alpha subcomplex subunit 4 [K03948]
* NDUFA5 (118712232): NADH dehydrogenase (ubiquinone) 1 alpha subcomplex subunit 5 [K03949]
* NDUFA6 (118712080): NADH dehydrogenase (ubiquinone) 1 alpha subcomplex subunit 6 [K03950]
* NDUFA7 (118725921): NADH dehydrogenase (ubiquinone) 1 alpha subcomplex subunit 7 [K03951]
* NDUFA8 (118716126): NADH dehydrogenase (ubiquinone) 1 alpha subcomplex subunit 8 [K03952]
* NDUFA9 (118728826): NADH dehydrogenase (ubiquinone) 1 alpha subcomplex subunit 9 [K03953]
* NDUFA10 (118709207): NADH dehydrogenase (ubiquinone) 1 alpha subcomplex subunit 10 [K03954]
* NDUFAB1 (118731596): NADH dehydrogenase (ubiquinone) 1 alpha/beta subcomplex 1, acyl-carrier protein [K03955]
* NDUFA11 (118731422): NADH dehydrogenase (ubiquinone) 1 alpha subcomplex subunit 11 [K03956]
* NDUFB1 (118704211): NADH dehydrogenase (ubiquinone) 1 beta subcomplex subunit 1 [K03957]
* 118706341: NADH dehydrogenase (ubiquinone) 1 beta subcomplex subunit 1 [K03957]
* NDUFB2 (118713927): NADH dehydrogenase (ubiquinone) 1 beta subcomplex subunit 2 [K03958]
* NDUFB3 (118709138): NADH dehydrogenase (ubiquinone) 1 beta subcomplex subunit 3 [K03959]
* 118726295: NADH dehydrogenase (ubiquinone) 1 beta subcomplex subunit 3 [K03959]
* 118711291: NADH dehydrogenase (ubiquinone) 1 beta subcomplex subunit 4 [K03960]
* NDUFB4 (118724701): NADH dehydrogenase (ubiquinone) 1 beta subcomplex subunit 4 [K03960]
* NDUFB5 (118722917): NADH dehydrogenase (ubiquinone) 1 beta subcomplex subunit 5 [K03961]
* NDUFB6 (118716424): NADH dehydrogenase (ubiquinone) 1 beta subcomplex subunit 6 [K03962]
* NDUFB7 (118706497): NADH dehydrogenase (ubiquinone) 1 beta subcomplex subunit 7 [K03963]
* NDUFB8 (118719413): NADH dehydrogenase (ubiquinone) 1 beta subcomplex subunit 8 [K03964]
* NDUFB9 (118718409): NADH dehydrogenase (ubiquinone) 1 beta subcomplex subunit 9 [K03965]
* NDUFB10 (118703022): NADH dehydrogenase (ubiquinone) 1 beta subcomplex subunit 10 [K03966]
* NDUFC1 (118711616): NADH dehydrogenase (ubiquinone) 1 subunit C1 [K03967]
* NDUFC2 (118712788): NADH dehydrogenase (ubiquinone) 1 subunit C2 [K03968]
* 118721875: NADH dehydrogenase (ubiquinone) 1 subunit C2 [K03968]
* DRD1 (118711514): dopamine receptor D1 [K04144]
* DRD2 (118713467): dopamine receptor D2 [K04145]
* GPR37 (118712304): prosaposin receptor [K04243]
* ADORA2A (118710432): adenosine receptor A2a [K04266]
* PRKACB (118722881): cAMP-dependent protein kinase catalytic subunit beta isoform X1 [K04345; EC 2.7.11.11]
* PRKACA (118731187): cAMP-dependent protein kinase catalytic subunit alpha isoform X1 [K04345; EC 2.7.11.11]
* ATF4 (118728295): cyclic AMP-dependent transcription factor ATF-4 [K04374]
* MAPT (118726361): microtubule-associated protein tau isoform X1 [K04380]
* CASP9 (118724633): caspase-9 [K04399; EC 3.4.22.62]
* MAP3K5 (118705482): mitogen-activated protein kinase kinase kinase 5 isoform X1 [K04426; EC 2.7.11.25]
* MAPK9 (118725940): mitogen-activated protein kinase 9 isoform X1 [K04440; EC 2.7.11.24]
* MAPK10 (118728660): mitogen-activated protein kinase 10 isoform X1 [K04440; EC 2.7.11.24]
* MAPK8 (118732117): mitogen-activated protein kinase 8 isoform X1 [K04440; EC 2.7.11.24]
* TP53 (118726809): cellular tumor antigen p53 [K04451]
* DDIT3 (118730280): DNA damage-inducible transcript 3 protein [K04452]
* CAMK2A (118711092): calcium\/calmodulin-dependent protein kinase type II subunit alpha isoform X1 [K04515; EC 2.7.11.17]
* CAMK2B (118717988): calcium\/calmodulin-dependent protein kinase type II subunit beta isoform X1 [K04515; EC 2.7.11.17]
* CAMK2G (118718859): calcium\/calmodulin-dependent protein kinase type II subunit gamma isoform X1 [K04515; EC 2.7.11.17]
* CAMK2D (118725898): calcium\/calmodulin-dependent protein kinase type II subunit delta isoform X1 [K04515; EC 2.7.11.17]
* SNCA (118704118): alpha-synuclein [K04528]
* 118717864: ubiquitin-conjugating enzyme E2 L3-like [K04552; EC 2.3.2.23]
* UBE2L3 (118725734): ubiquitin-conjugating enzyme E2 L3 isoform X1 [K04552; EC 2.3.2.23]
* 118727875: ubiquitin-conjugating enzyme E2 L3-like isoform X1 [K04552; EC 2.3.2.23]
* 118732163: ubiquitin-conjugating enzyme E2 L3-like [K04552; EC 2.3.2.23]
* UBE2L6 (118712459): ubiquitin/ISG15-conjugating enzyme E2 L6 [K04553; EC 2.3.2.23]
* 118719011: LOW QUALITY PROTEIN: ubiquitin-conjugating enzyme E2 J2-like [K04554; EC 2.3.2.23]
* UBE2J2 (118732027): ubiquitin-conjugating enzyme E2 J2 isoform X1 [K04554; EC 2.3.2.23]
* UBE2G2 (118723236): ubiquitin-conjugating enzyme E2 G2 isoform X1 [K04555; EC 2.3.2.23]
* PRKN (118708853): E3 ubiquitin-protein ligase parkin [K04556; EC 2.3.2.31]
* SEPTIN5 (118725445): septin-5 isoform X1 [K04557]
* SNCAIP (118703442): synphilin-1 [K04558]
* SOD1 (118714133): superoxide dismutase [Cu-Zn] [K04565; EC 1.15.1.1]
* BCL2L1 (118707390): bcl-2-like protein 1 isoform X1 [K04570]
* GNAI1 (118714364): guanine nucleotide-binding protein G(i) subunit alpha-1 isoform X1 [K04630]
* GNAI2 (118715646): guanine nucleotide-binding protein G(i) subunit alpha-2 [K04630]
* GNAI3 (118727148): guanine nucleotide-binding protein G(i) subunit alpha [K04630]
* 118708733: guanine nucleotide-binding protein G(s) subunit alpha [K04632]
* 118708738: guanine nucleotide-binding protein G(s) subunit alpha [K04632]
* GNAL (118707514): guanine nucleotide-binding protein G(olf) subunit alpha [K04633]
* ITPR1 (118715601): inositol 1,4,5-trisphosphate receptor type 1 isoform X1 [K04958]
* ITPR2 (118730836): inositol 1,4,5-trisphosphate receptor type 2 isoform X1 [K04959]
* ITPR3 (118705642): inositol 1,4,5-trisphosphate receptor type 3 isoform X1 [K04960]
* RYR3 (118724085): ryanodine receptor 3 [K04963]
* SLC6A3 (118703499): solute carrier family 6 (neurotransmitter transporter, dopamine) member 3 [K05036]
* UCHL1 (118707451): ubiquitin carboxyl-terminal hydrolase isozyme L1 [K05611; EC 3.4.19.12]
* NFE2L2 (118709719): nuclear factor erythroid 2-related factor 2 isoform X1 [K05638]
* PARK7 (118731999): Parkinson disease protein 7 [K05687; EC 3.5.1.124]
* PINK1 (118722390): serine\/threonine-protein kinase PINK1, mitochondrial isoform X1 [K05688; EC 2.7.11.1]
* VDAC1 (118710789): voltage-dependent anion-selective channel protein 1 [K05862]
* SLC25A31 (118711361): ADP/ATP translocase 4 [K05863]
* 118714365: ADP/ATP translocase 3-like [K05863]
* 118714494: ADP/ATP translocase 2-like [K05863]
* SLC25A5 (118722102): ADP/ATP translocase 2 [K05863]
* SLC25A4 (118730509): ADP/ATP translocase 1 [K05863]
* MFN2 (118731958): mitofusin-2 isoform X1 [K06030; EC 3.6.5.-]
* ADRM1 (118708638): proteasomal ubiquitin receptor ADRM1 isoform X1 [K06691]
* PSMD9 (118725306): 26S proteasome regulatory subunit N4 [K06693]
* 118702746: tubulin alpha-1C chain-like [K07374]
* 118709593: tubulin alpha-1D chain-like [K07374]
* 118714290: tubulin alpha-1C chain-like [K07374]
* 118725584: LOW QUALITY PROTEIN: tubulin alpha-3 chain-like [K07374]
* 118725585: tubulin alpha-3 chain-like [K07374]
* TUBA1B (118728759): tubulin alpha-1B chain [K07374]
* TUBA1A (118728760): tubulin alpha-1A chain [K07374]
* 118728863: tubulin alpha-1C chain [K07374]
* TUBA8 (118729376): tubulin alpha-4 chain isoform X1 [K07374]
* TUBAL3 (118731844): tubulin alpha chain-like 3 [K07374]
* TUBB4B (118707037): LOW QUALITY PROTEIN: tubulin beta-4B chain [K07375]
* TUBB6 (118707326): tubulin beta-6 chain isoform X1 [K07375]
* TUBB1 (118708731): tubulin beta-1 chain [K07375]
* TUBB3 (118710118): tubulin beta-3 chain [K07375]
* TUBB (118714072): tubulin beta chain [K07375]
* 118723429: tubulin beta-2B chain [K07375]
* 118724463: tubulin beta-2B chain isoform X1 [K07375]
* TUBB4A (118731426): tubulin beta-4A chain isoform X1 [K07375]
* ADCY5 (118722731): adenylate cyclase type 5 [K08045; EC 4.6.1.1]
* SLC18A2 (118719524): MFS transporter, DHA1 family, solute carrier family 18 (vesicular amine transporter), member A1/2 [K08155]
* SLC18A1 (118726092): MFS transporter, DHA1 family, solute carrier family 18 (vesicular amine transporter), member A1/2 [K08155]
* HTRA2 (118717574): serine protease HTRA2, mitochondrial isoform X1 [K08669; EC 3.4.21.108]
* 118726900: LOW QUALITY PROTEIN: serine protease HTRA2, mitochondrial-like [K08669; EC 3.4.21.108]
* 118717745: cytochrome c-like [K08738]
* 118727795: cytochrome c [K08738]
* UBB (118704679): polyubiquitin-B [K08770]
* UBC (118710440): polyubiquitin-C isoform X1 [K08770]
* LRRK2 (118729050): leucine-rich repeat serine\/threonine-protein kinase 2 isoform X1 [K08844; EC 2.7.11.1]
* ERN1 (118726373): serine\/threonine-protein kinase\/endoribonuclease IRE1 isoform X1 [K08852; EC 2.7.11.1, 3.1.26.-]
* EIF2AK3 (118722681): eukaryotic translation initiation factor 2-alpha kinase 3 isoform X1 [K08860; EC 2.7.11.1]
* XBP1 (118725347): LOW QUALITY PROTEIN: X-box-binding protein 1 [K09027]
* ATF6 (118712025): cyclic AMP-dependent transcription factor ATF-6 alpha isoform X1 [K09054]
* TRAP1 (118703154): TNF receptor-associated protein 1 [K09488]
* HSPA5 (118704378): endoplasmic reticulum chaperone BiP [K09490; EC 5.6.1.10]
* 118704379: LOW QUALITY PROTEIN: endoplasmic reticulum chaperone BiP-like [K09490; EC 5.6.1.10]
* PPIF (118719092): peptidyl-prolyl cis-trans isomerase F, mitochondrial isoform X1 [K09565; EC 5.2.1.8]
* KIF5C (118709288): kinesin heavy chain [K10396; EC 5.6.1.3]
* KIF5B (118727799): kinesin-1 heavy chain [K10396; EC 5.6.1.3]
* KIF5A (118730259): kinesin heavy chain [K10396; EC 5.6.1.3]
* KLC4 (118705242): kinesin light chain 4 [K10407]
* KLC3 (118706825): kinesin light chain 3 isoform X1 [K10407]
* KLC2 (118706876): kinesin light chain 2 isoform X1 [K10407]
* KLC1 (118715874): kinesin light chain 1 isoform X1 [K10407]
* KEAP1 (118731201): kelch-like ECH-associated protein 1 isoform X1 [K10456]
* UBE2G1 (118726971): ubiquitin-conjugating enzyme E2 G1 [K10575; EC 2.3.2.23]
* UBE2J1 (118706078): ubiquitin-conjugating enzyme E2 J1 isoform X1 [K10578; EC 2.3.2.23]
* UBA7 (118715784): LOW QUALITY PROTEIN: ubiquitin-like modifier-activating enzyme 7 [K10698; EC 6.2.1.45]
* SEM1 (118714268): 26S proteasome complex subunit SEM1 [K10881]
* NDUFB11 (118731792): NADH dehydrogenase (ubiquinone) 1 beta subcomplex subunit 11 [K11351]
* 118726913: NADH dehydrogenase (ubiquinone) 1 alpha subcomplex subunit 12 [K11352]
* NDUFA12 (118730661): NADH dehydrogenase (ubiquinone) 1 alpha subcomplex subunit 12 [K11352]
* NDUFA13 (118726099): NADH dehydrogenase (ubiquinone) 1 alpha subcomplex subunit 13 [K11353]
* SLC39A1 (118721129): solute carrier family 39 (zinc transporter), member 1/2/3 [K14709]
* SLC39A2 (118724473): solute carrier family 39 (zinc transporter), member 1/2/3 [K14709]
* 118726202: solute carrier family 39 (zinc transporter), member 1/2/3 [K14709]
* SLC39A3 (118731319): solute carrier family 39 (zinc transporter), member 1/2/3 [K14709]
* SLC39A4 (118710143): solute carrier family 39 (zinc transporter), member 4 [K14710]
* SLC39A5 (118729803): solute carrier family 39 (zinc transporter), member 5 [K14711]
* SLC39A6 (118707377): solute carrier family 39 (zinc transporter), member 6 [K14712]
* SLC39A7 (118705660): solute carrier family 39 (zinc transporter), member 7 [K14713]
* SLC39A8 (118703480): solute carrier family 39 (zinc transporter), member 8 [K14714]
* SLC39A9 (118716199): solute carrier family 39 (zinc transporter), member 9 [K14715]
* SLC39A10 (118709366): solute carrier family 39 (zinc transporter), member 10 [K14716]
* SLC39A11 (118702053): solute carrier family 39 (zinc transporter), member 11 [K14717]
* SLC39A13 (118712854): solute carrier family 39 (zinc transporter), member 13 [K14719]
* SLC39A14 (118726180): solute carrier family 39 (zinc transporter), member 14 [K14720]
* VDAC2 (118719112): voltage-dependent anion-selective channel protein 2 isoform X1 [K15040]
* VDAC3 (118729422): voltage-dependent anion-selective channel protein 3 isoform X1 [K15041]
* MCU (118718872): calcium uniporter protein, mitochondrial isoform X1 [K20858]
* DUSP1 (118711557): dual specificity protein phosphatase 1 [K21278; EC 3.1.3.16, 3.1.3.48]
* MFN1 (118724270): mitofusin-1 isoform X1 [K21356; EC 3.6.5.-]
* SLC11A2 (118730148): natural resistance-associated macrophage protein 2 [K21398]
